L-methionine biosynthesis via de novo pathway in Ameiurus melas

Class: Amino-acid biosynthesis. Proteins placed by automatic annotation (unreviewed entries).

Sub-pathway: L-methionine from L-homocysteine (MetH route)
Step 1 of 1: methionine synthase (EC 2.1.1.13). Genes: AMELA_G00110600 (A0A7J6ARU1)
  (6S)-5-methyl-5,6,7,8-tetrahydrofolate + L-homocysteine = (6S)-5,6,7,8-tetrahydrofolate + L-methionine [RHEA:11172]

Not placed at a step:
Other members. Genes: AMELA_G00204700 (A0A7J6A2Q3), AMELA_G00191570 (A0A7J6A8V3)
